Glycosylphosphatidylinositol-anchor biosynthesis in Eudyptes chrysocome

Class: Glycolipid biosynthesis. Proteins placed by automatic annotation (unreviewed entries).

Member: phosphatidylinositol N-acetylglucosaminyltransferase (EC 2.4.1.198). Genes: PIGA (FQV12_0004368, A0A8J4P075)
  a 1,2-diacyl-sn-glycero-3-phospho-(1D-myo-inositol) + UDP-N-acetyl-alpha-D-glucosamine = a 6-(N-acetyl-alpha-D-glucosaminyl)-1-(1,2-diacyl-sn-glycero-3-phospho)-1D-myo-inositol + UDP + H(+) [RHEA:14789]
Other members. Genes: PIGO (FQV12_0014311, A0A8J4KEG6), PIGM (FQV12_0010901, A0A8J4KIP3), Pigl (FQV12_0012529, A0A8J4KJA0), PIGS (FQV12_0012575, A0A8J4KJE9), PIGK (FQV12_0012104, A0A8J4KJX1), Pigv (FQV12_0009363, A0A8J4KTN5), PIGG (FQV12_0005740, A0A8J4L585), Pigc (FQV12_0005508, A0A8J4L5L9), PIGX (FQV12_0004318, A0A8J4L7B2), Pigf (FQV12_0009288, A0A8J4L878), PIGW (FQV12_0012465, A0A8J4NSQ6), PIGH (FQV12_0015707, A0A8J4NUL0), PIGP (FQV12_0011057, A0A8J4P269), PIGN (FQV12_0002815, A0A8J4P2R6), Pigu (FQV12_0006683, A0A8J4P4Q4)
